A KEGG organism pathway
Organism: Actinokineospora sp. UTMC 2448 (Prokaryotes > Bacteria > Actinomycetota > Actinokineospora)
Derived from the reference map by orthology, which does not show that the pathway is active here.

[Genes]
- Actkin_01974: preprotein translocase subunit SecD [K03072]
- Actkin_03640: bifunctional preprotein translocase subunit SecD/SecF [K12257]
- Actkin_01975: preprotein translocase subunit SecF [K03074]
- Actkin_05972: preprotein translocase subunit SecE [K03073]
- Actkin_03896: preprotein translocase subunit SecG [K03075]
- Actkin_05915: preprotein translocase subunit SecY [K03076]
- Actkin_01973: preprotein translocase subunit YajC [K03210]
- yidC_1 (Actkin_02516): Oxa1Ec [K03217]
- yidC_2 (Actkin_06488): Oxa1Ec [K03217]
- Actkin_00952: preprotein translocase subunit SecA [K03070; EC 7.4.2.8]
- Actkin_05496: preprotein translocase subunit SecA [K03070; EC 7.4.2.8]
- ftsY (Actkin_04903): Signal recognition particle receptor FtsY [K03110]
- ffh (Actkin_04882): Signal recognition particle protein [K03106; EC 3.6.5.4]
- tatAy (Actkin_02783): Sec-independent protein translocase protein TatAy [K03116]
- tatB (Actkin_00826): Sec-independent protein translocase protein TatB [K03117]
- tatC (Actkin_02784): Sec-independent protein translocase protein TatC [K03118]

Name of this pathway: Bacterial secretion system - Actinokineospora sp. UTMC 2448
KEGG pathway actu03070
Class: Environmental Information Processing > Membrane transport
